Organism: Persicitalea jodogahamensis. Proteins placed by automatic annotation (unreviewed entries).

Sub-pathway: L-cysteine from L-homocysteine and L-serine
Step 1 of 2: cystathionine beta-synthase (EC 4.2.1.22). Genes: GCM10007390_24070 (A0A8J3D3R4)
  L-homocysteine + L-serine = L,L-cystathionine + H2O [RHEA:10112]

Sub-pathway: L-cysteine from L-serine
Step 2 of 2: cysteine synthase (EC 2.5.1.47). Genes: GCM10007390_25530 (A0A8J3GA78)
  O-acetyl-L-serine + hydrogen sulfide = L-cysteine + acetate [RHEA:14829]

Pathway: L-cysteine biosynthesis (amino-acid biosynthesis) in Persicitalea jodogahamensis.
